DTTP biosynthesis in Sphingobium amiense

Class: Pyrimidine metabolism. Proteins placed by automatic annotation (unreviewed entries).

Member: thymidylate synthase (EC 2.1.1.45). Genes: thyA (SAMIE_1008470, A0A494W1Z7)
  dUMP + (6R)-5,10-methylene-5,6,7,8-tetrahydrofolate = 7,8-dihydrofolate + dTMP [RHEA:12104]
